Xylan degradation in Aspergillus fumigatus A1163

Class: Glycan degradation. Proteins placed by automatic annotation (unreviewed entries).

Other members. Genes: AFUB_001130 (B0XM69), AFUB_047990 (B0XXD9), AFUB_034010 (B0XZI7), AFUB_077830 (B0Y8M0)
